Ion homeostasis

Organism: Canis familiaris
Source: Reactome R-CFA-5578775; GO: regulation of cardiac conduction (GO:1903779)

Inferred computationally, by protein orthology, from the curated human pathway; names of forms and residue numbers follow that pathway's proteins.

Evidence (PubMed): 26140724, 17017901

Parent pathway: Cardiac conduction

Steps (the source gives no order; links and order are inferred where one step's product is used by another):

Step 1. ATP1A:ATP1B:FXYD binds cardiac glycosides
cardiac glycosides [extracellular region] + ATP1A:ATP1B:FXYD [plasma membrane] -> ATP1A:ATP1B:FXYD:cardiac glycosides [plasma membrane]
Where:
  cardiac glycosides = any of ouabain, digoxin, digitoxin, acetyldigitoxin, deslanoside
  ouabain = ouabain [Guide to Pharmacology:4826]
  digoxin = digoxin [Guide to Pharmacology:4726]
  digitoxin = digitoxin [Guide to Pharmacology:6782]
  acetyldigitoxin = acetyldigitoxin [Guide to Pharmacology:6794]
  deslanoside = deslanoside [Guide to Pharmacology:6806]
  ATP1A:ATP1B:FXYD = complex of ATP1A, ATP1B, FXYDs
  ATP1A = any of ATP1A1, ATP1A2 (ATP1A4), ATP1A3
  ATP1B = any of ATP1B1, ATP1B2, ATP1B3
  FXYDs = any of FXYD1, FXYD2, FXYD3, FXYD4, FXYD6, FXYD7
  ATP1A:ATP1B:FXYD:cardiac glycosides = complex of cardiac glycosides, ATP1A:ATP1B:FXYD
Evidence (PubMed): 28645727, 25994790, 19751721, 20388710, 6328127
Next: step 2

Step 2. ATP1A:ATP1B:FXYD exchanges 3Na+ for 2K+
H2O [cytosol] + 2 K+ [extracellular region] + ATP [cytosol] + 3 Na+ [cytosol] -> 3 Na+ [extracellular region] + 2 K+ [cytosol] + Pi [cytosol] + ADP [cytosol]
Catalyst: ATP1A:ATP1B:FXYD [plasma membrane], P-type sodium:potassium-exchanging transporter activity (EC 7.2.2.13)
Inhibitors (-): ATP1A:ATP1B:FXYD:cardiac glycosides [plasma membrane]
Evidence (PubMed): 2838329, 8798450, 12953268, 2430951, 8918259, 15260953, 15174025, 2477373, 2559024, 16403837, 11062458, 17357072, 12119109

Step 3. KCNJ11:ABCC9 binds nicorandil
KCNJ11:ABCC9 [plasma membrane] + nicorandil [extracellular region] -> KCNJ11:ABCC9:nicorandil [plasma membrane]
Where:
  KCNJ11:ABCC9 = complex of KCNJ11, ABCC9
  nicorandil = nicorandil [Guide to Pharmacology:2411]
  KCNJ11:ABCC9:nicorandil = complex of KCNJ11:ABCC9, nicorandil
Evidence (PubMed): 10220561, 31831918, 2150592
Next: step 4

Step 4. KCNJ11:ABCC9 transports K+ from extracellular region to cytosol
K+ [extracellular region] -> K+ [cytosol]
Catalyst: KCNJ11:ABCC9 [plasma membrane], inward rectifier potassium channel activity
Activated by: KCNJ11:ABCC9:nicorandil [plasma membrane]
Evidence (PubMed): 17855752, 9831708

Step 5. PMCA extrusion of Ca2+
Ca2+ [cytosol] -> Ca2+ [extracellular region]
Catalyst: PMCAs [plasma membrane], P-type calcium transporter activity (EC 7.2.2.10)
Where:
  PMCAs = any of ATP2B1, ATP2B2, ATP2B3, ATP2B4
Evidence (PubMed): 5961668, 2844759, 15709690, 6218823

Step 6. SLC8A1,2,3 exchange 3Na+ for Ca2+
3 Na+ [extracellular region] + Ca2+ [cytosol] -> 3 Na+ [cytosol] + Ca2+ [extracellular region]
Catalyst: SLC8A1,2,3 [plasma membrane], calcium:sodium antiporter activity
Activated by: SRI [sarcoplasmic reticulum membrane]
Inhibitors (-): A0A8I3PNY6 [cytosol]
Where:
  SLC8A1,2,3 = any of SLC8A2, SLC8A3
Evidence (PubMed): 20298697, 26421717, 12406570, 8021246, 1374913

Step 7. Sequestration of Ca2+ to intracellular stores
2 Ca2+ [cytosol] + 2 H+ [endoplasmic reticulum lumen] -> 2 Ca2+ [endoplasmic reticulum lumen] + 2 H+ [cytosol]
Catalyst: ATP2A1-3 [endoplasmic reticulum membrane], P-type calcium transporter activity (EC 7.2.2.10)
Activated by: CAMK2 heteromer:CALM:4xCa2+ [plasma membrane] | SRI [sarcoplasmic reticulum membrane] | p-S16-PLN pentamer [sarcoplasmic reticulum membrane]
Inhibitors (-): PLN pentamer [sarcoplasmic reticulum membrane]
Where:
  ATP2A1-3 = any of ATP2A1, ATP2A2, ATP2A3
  CAMK2 heteromer:CALM:4xCa2+ = complex of CALM1:4xCa2+, CAMK2 heteromer
  CALM1:4xCa2+ = complex of 4 Ca2+, A0A8I3PNY6
  CAMK2 heteromer = complex of 4 phospho-CAMK2G, 8 p-CAMK2A, p-CAMK2B
  phospho-CAMK2G: with O-phospho-L-threonine at 287
  p-CAMK2A, p-CAMK2B = any of phospho-CAMK2A {O-phospho-L-threonine at 286}, phospho-CAMK2B
  phospho-CAMK2B: with O-phospho-L-threonine at 287
  PLN pentamer = complex of 5 PLN
  p-S16-PLN pentamer = complex of 5 phospho-PLN
  phospho-PLN: with O-phospho-L-serine at 16
Evidence (PubMed): 12167852, 2844796, 7702581, 15754088, 23362265, 2953725, 7929371

Step 8. Transport of Ca++ from platelet dense tubular system to cytoplasm
Ca2+ [platelet dense tubular network lumen] -> Ca2+ [cytosol]
Catalyst: IP3R tetramer:I(1,4,5)P3:4xCa2+ [platelet dense tubular network membrane], calcium channel activity
Where:
  IP3R tetramer:I(1,4,5)P3:4xCa2+ = complex of IP3R tetramer, 4 I(1,4,5)P3, 4 Ca2+
  IP3R tetramer = complex of 4 IP3R subunits
  IP3R subunits = any of ITPR2, ITPR3, ITPR1
  I(1,4,5)P3 = 1D-myo-inositol 1,4,5-trisphosphate(6-)
Evidence (PubMed): 17429043, 11413485, 1693919
Follows, from another pathway: Binding of IP3 to IP3 receptor (in Effects of PIP2 hydrolysis)
Leads on, in another pathway, to: Activation of conventional Protein Kinase C (in Response to elevated platelet cytosolic Ca2+)

Step 9. RYR tetramers transport Ca2+ from sarcoplasmic reticulum lumen to cytosol
Ca2+ [sarcoplasmic reticulum lumen] -> Ca2+ [cytosol]
Catalyst: RYR tetramer:FKBP1B tetramer:CASQ polymer:TRDN:junctin [sarcoplasmic reticulum membrane], calcium-induced calcium release activity (active unit: RYR tetramers)
Activated by: ATP [cytosol] | SRI [sarcoplasmic reticulum membrane] | Ca2+ [cytosol]
Inhibitors (-): CLIC2 [cytosol] | A0A8I3PNY6 [cytosol]
Where:
  RYR tetramer:FKBP1B tetramer:CASQ polymer:TRDN:junctin = complex of TRDN, RYR tetramers, CASQ polymer, ASPH, FKBP1B tetramer
  RYR tetramers = any of RYR1 tetramer, RYR2 tetramer, RYR3 tetramer
  RYR1 tetramer = complex of 4 RYR1
  RYR2 tetramer = complex of 4 RYR2
  RYR3 tetramer = complex of 4 RYR3
  CASQ polymer = any of CASQ1 polymer, CASQ2 polymer
  FKBP1B tetramer = complex of 4 FKBP1B (LOC119880472)
Evidence (PubMed): 15916532, 10830164, 7588753, 20961976, 17699613, 2536303, 19434403, 19278523, 15050380, 2321095, 9395096, 8809036, 2298749, 20388639, 17881003, 15147738

Step 10. Calcium Influx via TRPC1
Ca2+ [extracellular region] -> Ca2+ [cytosol]
Catalyst: STIM1:TRPC1 [plasma membrane], monoatomic cation channel activity (active unit: TRPC1)
Where:
  STIM1:TRPC1 = complex of TRPC1, STIM1 Dimer
  STIM1 Dimer = complex of 2 STIM1
Evidence (PubMed): 18995841, 17224452, 22210847, 17486119
Follows, from another pathway: STIM1 Binds TRPC1 (in Antigen activates B Cell Receptor (BCR) leading to generation of second messengers)

Step 11. ATP2B4 binds to NOS1, inhibiting it
NOS1 [cytosol] + ATP2B4 [plasma membrane] -> ATP2B4:NOS1 [plasma membrane]
Where:
  ATP2B4:NOS1 = complex of NOS1, ATP2B4
Evidence (PubMed): 19278978, 23549614

Members (42): A0A8I3PNY6, ABCC9, ASPH, ATP1A1, ATP1A3, ATP1A4, ATP1B1, ATP1B2, ATP1B3, ATP2A1, ATP2A2, ATP2A3, ATP2B1, ATP2B2, ATP2B3, ATP2B4, CAMK2A, CAMK2B, CAMK2G, CLIC2, FXYD1, FXYD2, FXYD3, FXYD4, FXYD6, FXYD7, ITPR1, ITPR2, ITPR3, KCNJ11, LOC119880472, NOS1, PLN, RYR1, RYR2, RYR3, SLC8A2, SLC8A3, SRI, STIM1, TRDN, TRPC1